MapMan bin: External stimuli response > salinity > SOS (Salt Overly Sensitive) signalling pathway > SOS3-SOS2 signalling > protein kinase (SOS2)
Species: Triticum dicoccoides
Database: MapMan bin assignment (PLAZA 5.0)
Identifier: 26.6.1.1.2
Parent bin: External stimuli response > salinity > SOS (Salt Overly Sensitive) signalling pathway > SOS3-SOS2 signalling

Genes assigned to this bin (3):
- LOC119268158 (CBL-interacting protein kinase 8-like)
- LOC119337611 (CBL-interacting protein kinase 24)
- TRIDC7AG052710
